Organism: Methanotorris igneus Kol 5. Proteins placed by automatic annotation (unreviewed entries).

Sub-pathway: 2-hydroxy-3-oxobutyl phosphate from D-ribulose 5-phosphate
Step 1 of 1: 3,4-dihydroxy-2-butanone-4-phosphate synthase (EC 4.1.99.12). Genes: ribB (Metig_1791, F6BCB7)
  D-ribulose 5-phosphate = (2S)-2-hydroxy-3-oxobutyl phosphate + formate + H(+) [RHEA:18457]

Sub-pathway: riboflavin from 2-hydroxy-3-oxobutyl phosphate and 5-amino-6-(D-ribitylamino)uracil
Step 1 of 2: 6,7-dimethyl-8-ribityllumazine synthase (EC 2.5.1.78). Genes: ribH (Metig_1305, F6BEP5)
  (2S)-2-hydroxy-3-oxobutyl phosphate + 5-amino-6-(D-ribitylamino)uracil = 6,7-dimethyl-8-(1-D-ribityl)lumazine + phosphate + 2 H2O + H(+) [RHEA:26152]
Step 2 of 2: riboflavin synthase (EC 2.5.1.9). Genes: Metig_0830 (F6BD14)
  2 6,7-dimethyl-8-(1-D-ribityl)lumazine + H(+) = 5-amino-6-(D-ribitylamino)uracil + riboflavin [RHEA:20772]

Not placed at a step:
Member: 2,5-diamino-6-(ribosylamino)-4(3H)-pyrimidinone 5'-phosphate reductase (EC 1.1.1.302). Genes: Metig_0606 (F6BCE9)
  2,5-diamino-6-(1-D-ribitylamino)pyrimidin-4(3H)-one 5'-phosphate + NAD(+) = 2,5-diamino-6-(1-D-ribosylamino)pyrimidin-4(3H)-one 5'-phosphate + NADH + H(+) [RHEA:27274]
  2,5-diamino-6-(1-D-ribitylamino)pyrimidin-4(3H)-one 5'-phosphate + NADP(+) = 2,5-diamino-6-(1-D-ribosylamino)pyrimidin-4(3H)-one 5'-phosphate + NADPH + H(+) [RHEA:27278]
Member: 2-amino-5-formylamino-6-ribosylaminopyrimidin-4(3H)-one 5'-monophosphate deformylase (EC 3.5.1.102). Genes: arfB (Metig_0986, F6BDG7)
  2-amino-5-formylamino-6-(5-phospho-D-ribosylamino)pyrimidin-4(3H)-one + H2O = 2,5-diamino-6-(1-D-ribosylamino)pyrimidin-4(3H)-one 5'-phosphate + formate + H(+) [RHEA:27282]

Pathway: riboflavin biosynthesis (cofactor biosynthesis) in Methanotorris igneus Kol 5.
